Folate biosynthesis in Paraburkholderia fungorum
Subsystem of Paraburkholderia_fungorum_MAG_04__testmultiplegenomes_RAST_fbamodel_SEED_model (TheMEMOLab/SalmonMicrobialGenomeAtlas_SMGA), a genome-scale metabolic model of Paraburkholderia fungorum. It holds 13 reactions and 14 genes.
The model file names no subsystems; reactions are grouped by the subsystem or pathway that their identifiers have in BiGG, VMH, KEGG or MetaCyc, so a group may be only a fragment of its pathway.

1. chorismate:L-glutamine aminotransferase, EC 2.6.1.85
   L-Glutamine + Chorismate <-> L-Glutamate + ADC  (cytosol_0)
   Genes: Paraburkholderia_fungorum_MAG_04__testmultiplegenomes.RAST.CDS.4356 or Paraburkholderia_fungorum_MAG_04__testmultiplegenomes.RAST.CDS.1051

2. 7,8-dihydropteroate:L-glutamate ligase (ADP-forming), EC 6.3.2.12, 6.3.2.17
   ATP + L-Glutamate + Dihydropteroate -> ADP + Phosphate + H+ + Dihydrofolate  (cytosol_0)
   Genes: (Paraburkholderia_fungorum_MAG_04__testmultiplegenomes.RAST.CDS.2015 or Paraburkholderia_fungorum_MAG_04__testmultiplegenomes.RAST.CDS.9091) and (Paraburkholderia_fungorum_MAG_04__testmultiplegenomes.RAST.CDS.9091 or Paraburkholderia_fungorum_MAG_04__testmultiplegenomes.RAST.CDS.2015)

3. 4-amino-4-deoxychorismate pyruvate-lyase, EC 4.1.3.38
   ADC -> Pyruvate + H+ + ABEE  (cytosol_0)
   Genes: Paraburkholderia_fungorum_MAG_04__testmultiplegenomes.RAST.CDS.1051

4. 2 amino 4 hydroxy 6 hydroxymethyl 7 8 dihydropteridine diphosphate 4 aminobenzoate 2 amino 4 hydroxydihydropteridine 6 methenyltransferase, EC 2.5.1.15
   ABEE + 2-Amino-4-hydroxy-6-hydroxymethyl-7-8-dihydropteridinediphosphate -> PPi + H+ + Dihydropteroate  (cytosol_0)
   Genes: Paraburkholderia_fungorum_MAG_04__testmultiplegenomes.RAST.CDS.4097 or Paraburkholderia_fungorum_MAG_04__testmultiplegenomes.RAST.CDS.1047

5. 2 amino 4 hydroxy 6 hydroxymethyl 7 8 dihydropteridine 4 aminobenzoate 2 amino 4 hydroxydihydropteridine 6 methenyltransferase, EC 2.5.1.15
   ABEE + 6-hydroxymethyl dihydropterin <-> H2O + Dihydropteroate  (cytosol_0)
   Genes: Paraburkholderia_fungorum_MAG_04__testmultiplegenomes.RAST.CDS.4097 or Paraburkholderia_fungorum_MAG_04__testmultiplegenomes.RAST.CDS.1047

6. GTP 8 9 hydrolase, EC 3.5.4.16
   H2O + GTP -> Formamidopyrimidine nucleoside triphosphate  (cytosol_0)
   Genes: Paraburkholderia_fungorum_MAG_04__testmultiplegenomes.RAST.CDS.9150 or (Paraburkholderia_fungorum_MAG_04__testmultiplegenomes.RAST.CDS.5330 or Paraburkholderia_fungorum_MAG_04__testmultiplegenomes.RAST.CDS.5050)

7. formamidopyrimidine nucleoside triphosphate amidohydrolase, EC 3.5.4.16
   H2O + Formamidopyrimidine nucleoside triphosphate <-> Formate + H+ + 2,5-Diaminopyrimidine nucleoside triphosphate  (cytosol_0)
   Genes: Paraburkholderia_fungorum_MAG_04__testmultiplegenomes.RAST.CDS.9150 or (Paraburkholderia_fungorum_MAG_04__testmultiplegenomes.RAST.CDS.5050 or Paraburkholderia_fungorum_MAG_04__testmultiplegenomes.RAST.CDS.5330)

8. 2 5 Diaminopyrimidine nucleoside triphosphate mutase, EC 3.5.4.16
   2,5-Diaminopyrimidine nucleoside triphosphate <-> 2,5-Diamino-6-(5'-triphosphoryl-3',4'-trihydroxy-2'-oxopentyl)- amino-4-oxopyrimidine  (cytosol_0)
   Genes: Paraburkholderia_fungorum_MAG_04__testmultiplegenomes.RAST.CDS.9150 or (Paraburkholderia_fungorum_MAG_04__testmultiplegenomes.RAST.CDS.5050 or Paraburkholderia_fungorum_MAG_04__testmultiplegenomes.RAST.CDS.5330) or Paraburkholderia_fungorum_MAG_04__testmultiplegenomes.RAST.CDS.7681

9. 2 Amino 4 hydroxy 6 erythro 1 2 3 trihydroxypropyl dihydropteridine triphosphate hydrolase, EC 3.5.4.16
   2,5-Diamino-6-(5'-triphosphoryl-3',4'-trihydroxy-2'-oxopentyl)- amino-4-oxopyrimidine -> H2O + 7,8-Dihydroneopterin 3'-triphosphate  (cytosol_0)
   Genes: Paraburkholderia_fungorum_MAG_04__testmultiplegenomes.RAST.CDS.4310 or Paraburkholderia_fungorum_MAG_04__testmultiplegenomes.RAST.CDS.9150 or (Paraburkholderia_fungorum_MAG_04__testmultiplegenomes.RAST.CDS.5050 or Paraburkholderia_fungorum_MAG_04__testmultiplegenomes.RAST.CDS.5330)

10. Dihydroneopterin triphosphate pyrophosphatase, EC 3.6.1.-, 3.6.1.67
   H2O + 7,8-Dihydroneopterin 3'-triphosphate -> PPi + 2 H+ + Dihydroneopterin phosphate  (cytosol_0)
   Genes: Paraburkholderia_fungorum_MAG_04__testmultiplegenomes.RAST.CDS.1152

11. 2 Amino 4 hydroxy 6 erythro 1 2 3 trihydroxypropyl dihydropteridine triphosphate phosphohydrolase alkaline optimum, EC 3.1.3.1
   3 H2O + 7,8-Dihydroneopterin 3'-triphosphate -> 3 Phosphate + 3 H+ + Dihydroneopterin  (cytosol_0)
   Genes: Paraburkholderia_fungorum_MAG_04__testmultiplegenomes.RAST.CDS.5033

12. 2 amino 4 hydroxy 6 D erythro 1 2 3 trihydroxypropyl 7 8 dihydropteridine glycolaldehyde lyase, EC 4.1.2.25
   Dihydroneopterin <-> Glycolaldehyde + 6-hydroxymethyl dihydropterin  (cytosol_0)
   Genes: Paraburkholderia_fungorum_MAG_04__testmultiplegenomes.RAST.CDS.3918

13. ATP 2 amino 4 hydroxy 6 hydroxymethyl 7 8 dihydropteridine 6 pyrophosphotransferase, EC 2.7.6.3
   ATP + 6-hydroxymethyl dihydropterin -> AMP + H+ + 2-Amino-4-hydroxy-6-hydroxymethyl-7-8-dihydropteridinediphosphate  (cytosol_0)
   Genes: Paraburkholderia_fungorum_MAG_04__testmultiplegenomes.RAST.CDS.1047